Clusters of the STRING functional association network
Organism: Rhodococcus rhodochrous
Each line gives the genes, then the name.

GCA_000716895_02266, GCA_000716895_03591, GCA_000716895_03592, GCA_000716895_03593, NCTC630_00803, GCA_000716895_03598, GCA_000716895_04450, GCA_000716895_04451, def_3, GCA_000716895_04453, GCA_000716895_04454, GCA_000716895_05636, GCA_000716895_05637 -> Mixed, incl. Induction by symbiont of host immune response, and Response to copper ion
GCA_000716895_04450, GCA_000716895_04451, def_3, GCA_000716895_04453, GCA_000716895_04454 -> Mixed, incl. Response to copper ion, and Exodeoxyribonuclease III activity
GCA_000716895_03591, GCA_000716895_03592, GCA_000716895_03593, NCTC630_00803, GCA_000716895_03598 -> Mixed, incl. Induction by symbiont of host immune response, and DNA helicase activity
GCA_000716895_00312, glpA, GCA_000716895_00628, GCA_000716895_00697, GCA_000716895_00709, GCA_000716895_00963, GCA_000716895_00993, GCA_000716895_01252, GCA_000716895_01665, GCA_000716895_01666, GCA_000716895_01696, GCA_000716895_02294, GCA_000716895_02298, GCA_000716895_02512, GCA_000716895_02524, GCA_000716895_02645, GCA_000716895_02661, GCA_000716895_03351, GCA_000716895_03381, GCA_000716895_03382, GCA_000716895_03669, GCA_000716895_03680, GCA_000716895_03999, GCA_000716895_04002, plsC_3, NCTC630_04946, GCA_000716895_04517, GCA_000716895_04521, GCA_000716895_04522, GCA_000716895_04548, GCA_000716895_05405, GCA_000716895_05470, GCA_000716895_05523 -> Mixed, incl. Glycerophospholipid metabolism, and Glycerol kinase activity
GCA_000716895_01958, lepA, GCA_000716895_01962, GCA_000716895_02539, GCA_000716895_02540, GCA_000716895_02541, GCA_000716895_02542, GCA_000716895_03689, GCA_000716895_03690, GCA_000716895_04578, GCA_000716895_04579, GCA_000716895_05395, GCA_000716895_05396, GCA_000716895_05398, GCA_000716895_05400 -> Mixed, incl. HicB family, and FR47-like protein
GCA_000716895_02539, GCA_000716895_02540, GCA_000716895_02541, GCA_000716895_02542, GCA_000716895_05395, GCA_000716895_05396, GCA_000716895_05398, GCA_000716895_05400 -> Mixed, incl. HicB family, and FR47-like protein
GCA_000716895_00312, glpA, GCA_000716895_00628, GCA_000716895_00697, GCA_000716895_00709, GCA_000716895_00963, GCA_000716895_01252, GCA_000716895_01665, GCA_000716895_01666, GCA_000716895_01696, GCA_000716895_02298, GCA_000716895_02524, GCA_000716895_02661, GCA_000716895_03351, GCA_000716895_03381, GCA_000716895_03382, GCA_000716895_03669, GCA_000716895_03680, GCA_000716895_04002, plsC_3, NCTC630_04946, GCA_000716895_04521, GCA_000716895_04522, GCA_000716895_04548, GCA_000716895_05405, GCA_000716895_05470 -> Mixed, incl. Glycerophospholipid metabolism, and Glycerol kinase activity
GCA_000716895_01958, lepA, GCA_000716895_01962, GCA_000716895_04578, GCA_000716895_04579 -> Mixed, incl. PemK-like, MazF-like toxin of type II toxin-antitoxin system, and Beta-propeller repeat
GCA_000716895_05972, GCA_000716895_05973, GCA_000716895_05974, GCA_000716895_05975, GCA_000716895_05976, GCA_000716895_05977, GCA_000716895_05978 -> Mixed, incl. Nitrile hydratase activity, and Polyketide metabolic process
GCA_000716895_00312, glpA, GCA_000716895_00628, GCA_000716895_00709, GCA_000716895_01252, GCA_000716895_01665, GCA_000716895_01666, GCA_000716895_01696, GCA_000716895_02298, GCA_000716895_02661, GCA_000716895_03351, GCA_000716895_03381, GCA_000716895_03382, GCA_000716895_03669, GCA_000716895_03680, GCA_000716895_04002, plsC_3, NCTC630_04946, GCA_000716895_04548, GCA_000716895_05405, GCA_000716895_05470 -> Glycerophospholipid metabolism, and Glycerol kinase activity
GCA_000716895_01224, GCA_000716895_01225, GCA_000716895_01226, GCA_000716895_01227, GCA_000716895_01228, GCA_000716895_01229, NCTC630_01571, GCA_000716895_01232, GCA_000716895_01233, GCA_000716895_01234, GCA_000716895_01672, GCA_000716895_02338, GCA_000716895_02865, GCA_000716895_04033, GCA_000716895_04034, GCA_000716895_04035, GCA_000716895_04353, GCA_000716895_04354, GCA_000716895_04355, GCA_000716895_04356, GCA_000716895_04524, GCA_000716895_04537, GCA_000716895_04538, GCA_000716895_04539, GCA_000716895_04543, trmH, GCA_000716895_04545, GCA_000716895_04546, GCA_000716895_04547, GCA_000716895_04602, GCA_000716895_04603, GCA_000716895_04604, GCA_000716895_04605, GCA_000716895_04606, GCA_000716895_04608, GCA_000716895_04609, GCA_000716895_05149, GCA_000716895_05542, GCA_000716895_05544, GCA_000716895_05545 -> Mostly uncharacterized, incl. Dynamin family, and Trypsin-like serine protease
GCA_000716895_01224, GCA_000716895_01225, GCA_000716895_01226, GCA_000716895_01227, GCA_000716895_01228, GCA_000716895_01229, NCTC630_01571, GCA_000716895_01232, GCA_000716895_01233, GCA_000716895_01234, GCA_000716895_04033, GCA_000716895_04034, GCA_000716895_04035, GCA_000716895_04353, GCA_000716895_04354, GCA_000716895_04355, GCA_000716895_04356, GCA_000716895_04524, GCA_000716895_04602, GCA_000716895_04603, GCA_000716895_04604, GCA_000716895_04605, GCA_000716895_04606, GCA_000716895_04608, GCA_000716895_04609, GCA_000716895_05149, GCA_000716895_05542, GCA_000716895_05544, GCA_000716895_05545 -> Mostly uncharacterized, incl. Dynamin family, and Trypsin-like serine protease
GCA_000716895_04033, GCA_000716895_04034, GCA_000716895_04035, GCA_000716895_04353, GCA_000716895_04354, GCA_000716895_04355, GCA_000716895_04356, GCA_000716895_04524, GCA_000716895_04602, GCA_000716895_04603, GCA_000716895_04604, GCA_000716895_04605, GCA_000716895_04606, GCA_000716895_04608, GCA_000716895_04609, GCA_000716895_05149 -> Mixed, incl. Dynamin family, and Bacterial Ig-like domain (group 3)
GCA_000716895_04033, GCA_000716895_04034, GCA_000716895_04035, GCA_000716895_04608, GCA_000716895_04609 -> Mixed, incl. Sodium ion transmembrane transporter activity, and Trypsin-like serine protease
GCA_000716895_00312, glpA, GCA_000716895_00628, GCA_000716895_00709, GCA_000716895_01665, GCA_000716895_01666, GCA_000716895_02298, GCA_000716895_03381, GCA_000716895_03669, GCA_000716895_04548, GCA_000716895_05470 -> glycerol-3-phosphate metabolic process, and Phosphatidic acid metabolic process
GCA_000716895_04602, GCA_000716895_04603, GCA_000716895_04604, GCA_000716895_04605, GCA_000716895_04606 -> Dynamin family, and Protein secretion
GCA_000716895_00312, glpA, GCA_000716895_00628, GCA_000716895_02298, GCA_000716895_04548, GCA_000716895_05470 -> glycerol-3-phosphate metabolic process, and Phosphatidic acid metabolic process
GCA_000716895_01225, GCA_000716895_01226, GCA_000716895_01227, GCA_000716895_01228, GCA_000716895_01229, NCTC630_01571 -> Mixed, incl. PAC2 family, and Sister chromatid cohesion
GCA_000716895_01672, GCA_000716895_02338, GCA_000716895_02865, GCA_000716895_04537, GCA_000716895_04538, GCA_000716895_04539, GCA_000716895_04543, trmH, GCA_000716895_04545, GCA_000716895_04546, GCA_000716895_04547 -> Mixed, incl. Fusaric acid resistance protein-like, and YhhN family
GCA_000716895_02338, GCA_000716895_04543, trmH, GCA_000716895_04545, GCA_000716895_04546, GCA_000716895_04547 -> Mixed, incl. YhhN family, and SpoU rRNA Methylase family
GCA_000716895_01672, GCA_000716895_02865, GCA_000716895_04537, GCA_000716895_04538, GCA_000716895_04539 -> Fusaric acid resistance protein-like, and Endonuclease/Exonuclease/phosphatase family
GCA_000716895_00176, GCA_000716895_00609, lrp_2, GCA_000716895_00611, GCA_000716895_00612, GCA_000716895_00620, GCA_000716895_00621, GCA_000716895_00966, GCA_000716895_01066, GCA_000716895_01328, GCA_000716895_01680, GCA_000716895_01681, GCA_000716895_01682, GCA_000716895_01896, GCA_000716895_02306, GCA_000716895_02980, mutM_3, GCA_000716895_04368, GCA_000716895_04369, GCA_000716895_05234, GCA_000716895_05235, NCTC630_04640, GCA_000716895_05237, GCA_000716895_05949, GCA_000716895_06287 -> Mixed, incl. Formamidopyrimidine-DNA glycosylase H2TH domain, and Antibiotic biosynthesis monooxygenase
GCA_000716895_00176, GCA_000716895_00620, GCA_000716895_00621, GCA_000716895_01066, GCA_000716895_01328, GCA_000716895_01896, mutM_3, GCA_000716895_05234, GCA_000716895_05235, NCTC630_04640, GCA_000716895_05237, GCA_000716895_05949, GCA_000716895_06287 -> Mixed, incl. Formamidopyrimidine-DNA glycosylase H2TH domain, and Antibiotic biosynthesis monooxygenase
GCA_000716895_00620, GCA_000716895_00621, GCA_000716895_01066, GCA_000716895_01896, GCA_000716895_05234, GCA_000716895_05235 -> Mixed, incl. Formamidopyrimidine-DNA glycosylase H2TH domain, and Winged helix DNA-binding domain
GCA_000716895_00176, GCA_000716895_01328, mutM_3, GCA_000716895_05949, GCA_000716895_06287 -> Mixed, incl. 3(2),5-bisphosphate nucleotidase activity, and Zinc finger found in FPG and IleRS
GCA_000716895_00609, lrp_2, GCA_000716895_00611, GCA_000716895_00612, GCA_000716895_00966, GCA_000716895_01680, GCA_000716895_01681, GCA_000716895_01682, GCA_000716895_02306, GCA_000716895_02980, GCA_000716895_04368, GCA_000716895_04369 -> Mostly uncharacterized, incl. RNA polymerase core enzyme binding, and Domain of unknown function (DUF4333)
GCA_000716895_00609, lrp_2, GCA_000716895_00611, GCA_000716895_00612, GCA_000716895_02306 -> Mixed, incl. 4-aminobutyrate transaminase activity, and This domain is found in a variety of bacterial and fungal hypothetical proteins of unknown function. The structure of this domain has been solved by structural genomics. The structure implies a zinc-binding function, so it is a putative metal ...
GCA_000716895_00131, GCA_000716895_01029, GCA_000716895_01030, GCA_000716895_01031, GCA_000716895_01032, GCA_000716895_01033, GCA_000716895_01034, GCA_000716895_03804, GCA_000716895_03805, GCA_000716895_03806, GCA_000716895_04549, GCA_000716895_05937, GCA_000716895_05938 -> Mixed, incl. Phosphotransferase enzyme family, and Methyltransferase domain
GCA_000716895_01029, GCA_000716895_01030, GCA_000716895_01031, GCA_000716895_01032, GCA_000716895_01033, GCA_000716895_01034 -> Mixed, incl. Methyltransferase domain, and ROK family
NCTC630_05555, GCA_000716895_04320, GCA_000716895_04321, GCA_000716895_04326, GCA_000716895_04327, gppA_1, NCTC630_05549 -> Mixed, incl. Exopolyphosphatase activity, and Xylose isomerase-like TIM barrel
